LPS lipid A biosynthesis in Dyella thiooxydans

Class: Bacterial outer membrane biogenesis. Proteins placed by automatic annotation (unreviewed entries).

Member: glucosamine-1-phosphate N-acetyltransferase (EC 2.3.1.157); UDP-N-acetylglucosamine diphosphorylase (EC 2.7.7.23). Genes: glmU (ATSB10_27130, A0A160N3B1)
  alpha-D-glucosamine 1-phosphate + acetyl-CoA = N-acetyl-alpha-D-glucosamine 1-phosphate + CoA + H(+) [RHEA:13725]
  N-acetyl-alpha-D-glucosamine 1-phosphate + UTP + H(+) = UDP-N-acetyl-alpha-D-glucosamine + diphosphate [RHEA:13509]
Member: UDP-3-O-(3-hydroxymyristoyl)glucosamine N-acyltransferase (EC 2.3.1.191). Genes: lpxD (ATSB10_18760, A0A160N0V5)
  a UDP-3-O-[(3R)-3-hydroxyacyl]-alpha-D-glucosamine + a (3R)-hydroxyacyl-[ACP] = a UDP-2-N,3-O-bis[(3R)-3-hydroxyacyl]-alpha-D-glucosamine + holo-[ACP] + H(+) [RHEA:53836]
Member: lipid-A-disaccharide synthase (EC 2.4.1.182). Genes: lpxB (ATSB10_18790, A0A160N0M6)
  a lipid X + a UDP-2-N,3-O-bis[(3R)-3-hydroxyacyl]-alpha-D-glucosamine = a lipid A disaccharide + UDP + H(+) [RHEA:67828]
